MapMan bin: Vesicle trafficking > endocytic trafficking
Species: Helianthus annuus
Database: MapMan bin assignment (PLAZA 5.0)
Identifier: 22.4
Parent bin: Vesicle trafficking
Child terms with annotated genes: Vesicle trafficking > endocytic trafficking > ESCRT-mediated sorting (59); Vesicle trafficking > endocytic trafficking > Retromer-mediated protein recycling (16); Vesicle trafficking > endocytic trafficking > ubiquitylated cargo adaptation (16); Vesicle trafficking > endocytic trafficking > endocytic recycling (3); Vesicle trafficking > endocytic trafficking > clathrin-independent machinery (5)

Vesicle trafficking > endocytic trafficking > ESCRT-mediated sorting (59):
HanXRQChr01g0019311, HanXRQChr01g0019541, HanXRQChr01g0024251, HanXRQChr01g0028021, HanXRQChr02g0031491, HanXRQChr02g0032811, HanXRQChr02g0041781, HanXRQChr02g0043691, HanXRQChr02g0047951, HanXRQChr02g0053561, HanXRQChr02g0057681, HanXRQChr03g0060691, HanXRQChr03g0076881, HanXRQChr04g0103601, HanXRQChr04g0112471, HanXRQChr04g0117431, HanXRQChr04g0118851, HanXRQChr04g0119101, HanXRQChr04g0126031, HanXRQChr05g0146171, HanXRQChr05g0162021, HanXRQChr06g0163981, HanXRQChr06g0172451, HanXRQChr06g0174201, HanXRQChr06g0180021,
HanXRQChr06g0183801, HanXRQChr07g0192581, HanXRQChr07g0198661, HanXRQChr08g0213531, HanXRQChr08g0214221, HanXRQChr09g0241311, HanXRQChr09g0275221, HanXRQChr09g0275481, HanXRQChr10g0289521, HanXRQChr10g0294201, HanXRQChr11g0321271, HanXRQChr11g0332791, HanXRQChr11g0336331, HanXRQChr11g0345961, HanXRQChr11g0346771, HanXRQChr12g0354091, HanXRQChr12g0354141, HanXRQChr12g0360821, HanXRQChr12g0362191, HanXRQChr12g0364681, HanXRQChr12g0366441, HanXRQChr12g0383231, HanXRQChr13g0400531, HanXRQChr13g0408271, HanXRQChr14g0429841,
HanXRQChr14g0430781, HanXRQChr14g0443641, HanXRQChr15g0496431, HanXRQChr16g0500931, HanXRQChr16g0529641, HanXRQChr16g0531491, HanXRQChr17g0543671, HanXRQChr17g0563851, HanXRQChr17g0563911

Vesicle trafficking > endocytic trafficking > Retromer-mediated protein recycling (16):
HanXRQChr11g0322091, HanXRQChr15g0483861, HanXRQChr05g0142681, HanXRQChr15g0464891, HanXRQChr01g0020431, HanXRQChr04g0100421, HanXRQChr13g0390111, HanXRQChr04g0107111, HanXRQChr05g0130481, HanXRQChr07g0205801, HanXRQChr02g0056361, HanXRQChr14g0449901, HanXRQChr08g0222601, HanXRQChr14g0458761, HanXRQChr01g0012551, HanXRQChr01g0010191

Vesicle trafficking > endocytic trafficking > ubiquitylated cargo adaptation (16):
HanXRQChr17g0552091, HanXRQChr11g0351721, HanXRQChr16g0510811, HanXRQChr12g0383511, HanXRQChr10g0280901, HanXRQChr15g0463491, HanXRQChr03g0088481, HanXRQChr12g0354231, HanXRQChr05g0149521, HanXRQChr17g0567071, HanXRQChr01g0017131, HanXRQChr12g0377711, HanXRQChr14g0449521, HanXRQChr02g0041861, HanXRQChr04g0105881, HanXRQChr01g0029611

Vesicle trafficking > endocytic trafficking > endocytic recycling (3):
HanXRQChr03g0076801 HanXRQChr15g0470851 HanXRQChr11g0334331

Vesicle trafficking > endocytic trafficking > clathrin-independent machinery (5):
HanXRQChr13g0403161, HanXRQChr13g0403181, HanXRQChr13g0403151, HanXRQChr13g0403141, HanXRQChr13g0403171
